KBase model GCF_000689415.1: Pantothenate and CoA biosynthesis
Organism: Pseudomonas knackmussii B13
12 reactions and 12 genes.
The model file names no subsystems; reactions are grouped by the subsystem or pathway that their identifiers have in BiGG, VMH, KEGG or MetaCyc, so a group may be only a fragment of its pathway.

- ATP + PAN <-> ADP + H+ + 4-phosphopantothenate in the cytosol. ATP:pantothenate 4'-phosphotransferase (EC 2.7.1.33), encoded by PKB_RS02980. KEGG R03018.
- CTP + L-Cysteine + 4-phosphopantothenate -> PPi + CMP + 2 H+ + (R)-4'-Phosphopantothenoyl-L-cysteine in the cytosol. (R)-4'-Phosphopantothenate:L-cysteine ligase (EC 6.3.2.5), encoded by PKB_RS27855. KEGG R04231.
- H+ + (R)-4'-Phosphopantothenoyl-L-cysteine -> CO2 + Phosphopantetheine in the cytosol. N-[(R)-4'-Phosphopantothenoyl]-L-cysteine carboxy-lyase (EC 4.1.1.36), encoded by PKB_RS27855. KEGG R03269.
- ATP + Phosphopantetheine <-> PPi + Dephospho-CoA in the cytosol. ATP:pantetheine-4'-phosphate adenylyltransferase (EC 2.7.7.3), encoded by PKB_RS01885. KEGG R03035.
- ATP + Dephospho-CoA -> ADP + CoA + H+ in the cytosol. ATP:dephospho-CoA 3'-phosphotransferase (EC 2.7.1.24), encoded by PKB_RS23355. KEGG R00130.
- ATP + L-Cysteine + 4-phosphopantothenate -> PPi + AMP + 2 H+ + (R)-4'-Phosphopantothenoyl-L-cysteine in the cytosol. (R)-4'-Phosphopantothenate:L-cysteine ligase (EC 6.3.2.5, 6.3.2.51), encoded by PKB_RS27855. KEGG R04230.
- NADP + Pantoate <-> NADPH + H+ + 2-Dehydropantoate in the cytosol. (R)-Pantoate:NADP+ 2-oxidoreductase (EC 1.1.1.169), encoded by PKB_RS24245 or (PKB_RS13435 and PKB_RS22165 and PKB_RS09515). KEGG R02472.
- H2O + 3-Methyl-2-oxobutanoate + 5-10-Methylenetetrahydrofolate <-> Tetrahydrofolate + 2-Dehydropantoate in the cytosol. 5,10-Methylenetetrahydrofolate:3-methyl-2-oxobutanoate hydroxymethyltransferase (EC 2.1.2.11), encoded by PKB_RS24355. KEGG R01226.
- NADPH + H+ + ALCTT <-> NADP + 2,3-Dihydroxy-isovalerate in the cytosol. 2,3-Dihydroxy-3-methylbutanoate:NADP+ oxidoreductase (isomerizing) (EC 1.1.1.86), encoded by PKB_RS24245. KEGG R03051.
- 2,3-Dihydroxy-isovalerate -> H2O + 3-Methyl-2-oxobutanoate in the cytosol. 2,3-Dihydroxy-3-methylbutanoate hydro-lyase (EC 4.2.1.9), encoded by PKB_RS27145. KEGG R01209.
- H2O + ACP -> 2 H+ + Phosphopantetheine + apo-ACP in the cytosol. [Acyl-carrier-protein] 4'-pantetheine-phosphohydrolase (EC 3.1.4.14), encoded by PKB_RS04445. KEGG R01623.
- CoA + apo-ACP <-> Adenosine 3-5-bisphosphate + ACP in the cytosol. CoA:apo-[acyl-carrier-protein] pantetheinephosphotransferase (EC 2.7.8.-, 2.7.8.7), encoded by PKB_RS08700. KEGG R01625.

Genes: PKB_RS27855, PKB_RS27145, PKB_RS23355, PKB_RS01885, PKB_RS04445, PKB_RS08700, PKB_RS02980, PKB_RS24245, PKB_RS13435, PKB_RS22165, PKB_RS09515, PKB_RS24355